Organism: Asparagus officinalis
Source: MapMan bin assignment (PLAZA 5.0)

Genes assigned to this bin (1):
- evm.TU.AsparagusV1_01.426.V1.1

MapMan bin: Coenzyme metabolism > chlorophyll metabolism > chlorophyll biosynthesis > magnesium-chelatase complex > component CHLI
Identifier: 7.13.1.1.3
Parent bin: Coenzyme metabolism > chlorophyll metabolism > chlorophyll biosynthesis > magnesium-chelatase complex
